Organism: Conexibacter woesei DSM 14684. Proteins placed by automatic annotation (unreviewed entries).

Member: glycine hydroxymethyltransferase (EC 2.1.2.1). Genes: glyA (Cwoe_4629, D3F947)
  (6R)-5,10-methylene-5,6,7,8-tetrahydrofolate + glycine + H2O = (6S)-5,6,7,8-tetrahydrofolate + L-serine [RHEA:15481]
Member: methylenetetrahydrofolate reductase (NADH) (EC 1.5.1.54); methylenetetrahydrofolate reductase [NAD(P)H] (EC 1.5.1.20). Genes: Cwoe_4354 (D3F6X0), Cwoe_1081 (D3FCP0)
  (6S)-5-methyl-5,6,7,8-tetrahydrofolate + NAD(+) = (6R)-5,10-methylene-5,6,7,8-tetrahydrofolate + NADH + H(+) [RHEA:19821]
Member: methylenetetrahydrofolate dehydrogenase (NADP(+)) (EC 1.5.1.5); methenyltetrahydrofolate cyclohydrolase (EC 3.5.4.9). Genes: folD (Cwoe_3588, D3F0E6)
  (6R)-5,10-methylene-5,6,7,8-tetrahydrofolate + NADP(+) = (6R)-5,10-methenyltetrahydrofolate + NADPH [RHEA:22812]
  (6R)-5,10-methenyltetrahydrofolate + H2O = (6R)-10-formyltetrahydrofolate + H(+) [RHEA:23700]
Other members. Genes: Cwoe_0617 (D3F985)

Pathway: tetrahydrofolate interconversion (one-carbon metabolism) in Conexibacter woesei DSM 14684.
